CDP-diacylglycerol biosynthesis in Naganishia liquefaciens

Class: Phospholipid metabolism. Proteins placed by automatic annotation (unreviewed entries).

Sub-pathway: CDP-diacylglycerol from sn-glycerol 3-phosphate
Step 3 of 3: phosphatidate cytidylyltransferase (EC 2.7.7.41). Genes: NliqN6_0998 (A0A8H3YEB4)
  a 1,2-diacyl-sn-glycero-3-phosphate + CTP + H(+) = a CDP-1,2-diacyl-sn-glycerol + diphosphate [RHEA:16229]

Not placed at a step:
Other members. Genes: NliqN6_1211 (A0A8H3TPW5)
